One carbon pool by folate in Francisella salimarina
Subsystem of 2599927.4 (emmamglass/ProbioticsAndWomensHealth), a genome-scale metabolic model of Francisella salimarina. It holds 12 reactions and 12 genes.
The model file names no subsystems; reactions are grouped by the subsystem or pathway that their identifiers have in BiGG, VMH, KEGG or MetaCyc, so a group may be only a fragment of its pathway.
The model names genes by KEGG entries, such as bbgw:UT28_C0001G0808. These are probably homologs, not this organism's own genes.

1. 10-Formyltetrahydrofolate:L-methionyl-tRNA N-formyltransferase, EC 2.1.2.9
   L-Methionyl-tRNA + 10-Formyltetrahydrofolate <=> N-Formylmethionyl-tRNA + H+ + Tetrahydrofolate  (cytosol)
   Genes: bbgw:UT28_C0001G0808 or exm:U719_10860 or fph:Fphi_1814

2. N2-Formyl-N1-(5-phospho-D-ribosyl)glycinamide formyltransferase, EC 2.1.2.2
   Tetrahydrofolate + N-Formyl-GAR + 2 H+ <=> 5-10-Methenyltetrahydrofolate + GAR + H2O  (cytosol)
   Genes: fpj:LA02_23 or fmi:F0R74_08215

3. Methenyltetrahydrofolate Cyclohydrolase, EC 3.5.4.9
   H+ + 10-Formyltetrahydrofolate <=> H2O + 5-10-Methenyltetrahydrofolate  (cytosol)
   Genes: fna:OOM_0403 or frt:F7308_0431

4. Methylenetetrahydrofolate Dehydrogenase (Nadp+), EC 1.5.1.5
   NADPH + 5-10-Methenyltetrahydrofolate <=> NADP + 5-10-Methylenetetrahydrofolate  (cytosol)
   Genes: fna:OOM_0403 or frt:F7308_0431

5. 5,6,7,8-Tetrahydrofolate:Nadp+ Oxidoreductase, EC 1.5.1.3
   Folate + 2 NADPH + 2 H+ <=> 2 NADP + Tetrahydrofolate  (cytosol)
   Genes: this:HZT40_08735 or frt:F7308_0219

6. 5,6,7,8-tetrahydrofolate:NADP+ oxidoreductase, EC 1.5.1.3
   NADP + Tetrahydrofolate <=> NADPH + H+ + Dihydrofolate  (cytosol)
   Genes: this:HZT40_08735 or frt:F7308_0219

7. Dihydrofolate:NAD+ oxidoreductase, EC 1.5.1.3
   NAD + Dihydrofolate <=> NADH + H+ + Folate  (cytosol)
   Genes: this:HZT40_08735 or frt:F7308_0219

8. 5,6,7,8-Tetrahydrofolate:NAD+ oxidoreductase, EC 1.5.1.3
   2 NAD + Tetrahydrofolate <=> 2 NADH + 2 H+ + Folate  (cytosol)
   Genes: this:HZT40_08735 or frt:F7308_0219

9. Dihydrofolate:NADP+ oxidoreductase, EC 1.5.1.3
   NADP + Dihydrofolate <=> NADPH + H+ + Folate  (cytosol)
   Genes: this:HZT40_08735 or frt:F7308_0219

10. 5,6,7,8-Tetrahydrofolate:NAD+ oxidoreductase, EC 1.5.1.3
   NADH + H+ + Dihydrofolate <=> NAD + Tetrahydrofolate  (cytosol)
   Genes: this:HZT40_08735 or frt:F7308_0219

11. RXN-6321, EC 2.1.2.10
   5-Formyltetrahydrofolate + H+ => H2O + 5-10-Methenyltetrahydrofolate  (cytosol)
   Genes: fmi:F0R74_00930 or bsed:DN745_17140

12. 5-Formyltetrahydrofolate Cyclo-Ligase, EC 6.3.3.2
   ATP + 5-Formyltetrahydrofolate => ADP + Phosphate + 5-10-Methenyltetrahydrofolate  (cytosol)
   Genes: frt:F7308_1083